CCR2
Organism: Ovis aries

Ligands in cell-cell communication lists:
1. CCL11: listed by ConnectomeDB2025; inferred from the human pair; PMID 11264152, 12554737, 15207250
2. CCL16: listed by ConnectomeDB2025; inferred from the human pair; PMID 11470772, 12554737
3. CCL2: listed by ConnectomeDB2025; inferred from the human pair; PMID 10529171, 10770925, 12554737, 15207250, 9287323
4. CCL24: listed by ConnectomeDB2025; inferred from the human pair; PMID 15207250
5. CCL26: listed by ConnectomeDB2025; inferred from the human pair; PMID 15207250
6. CYTL1: listed by ConnectomeDB2025; inferred from the human pair; PMID 27084102
7. ENSOARG00020033876: listed by ConnectomeDB2025; inferred from the human pair; PMID 12149192, 12554737, 9115216
8. ENSOARG00020034906: listed by ConnectomeDB2025; inferred from the human pair; PMID 23938203
9. ENSOARG00020035870: listed by ConnectomeDB2025; inferred from the human pair; PMID 23390582, 20483750
10. MSMP: listed by ConnectomeDB2025; inferred from the human pair; PMID 28698550